Organism: Flavilitoribacter nigricans DSM 23189 = NBRC 102662. Proteins placed by automatic annotation (unreviewed entries).

Member: gamma-glutamyltransferase (EC 2.3.2.2); glutathione gamma-glutamate hydrolase (EC 3.4.19.13). Genes: ggt (CRP01_01680, A0A2D0NKH4)
  an N-terminal (5-L-glutamyl)-[peptide] + an alpha-amino acid = 5-L-glutamyl amino acid + an N-terminal L-alpha-aminoacyl-[peptide] [RHEA:23904]
  an S-substituted glutathione + H2O = an S-substituted L-cysteinylglycine + L-glutamate [RHEA:59468]
  glutathione + H2O = L-cysteinylglycine + L-glutamate [RHEA:28807]
Member: glutathione gamma-glutamate hydrolase (EC 3.4.19.13); gamma-glutamyltransferase (EC 2.3.2.2). Genes: ggt (CRP01_14160, A0A2D0NC96)
  glutathione + H2O = L-cysteinylglycine + L-glutamate [RHEA:28807]
  an N-terminal (5-L-glutamyl)-[peptide] + an alpha-amino acid = 5-L-glutamyl amino acid + an N-terminal L-alpha-aminoacyl-[peptide] [RHEA:23904]
  an S-substituted glutathione + H2O = an S-substituted L-cysteinylglycine + L-glutamate [RHEA:59468]
Member: glutathione gamma-glutamate hydrolase (EC 3.4.19.13); gamma-glutamyltransferase (EC 2.3.2.2). Genes: ggt (CRP01_17105, A0A2D0NCA0)
  an S-substituted glutathione + H2O = an S-substituted L-cysteinylglycine + L-glutamate [RHEA:59468]
  glutathione + H2O = L-cysteinylglycine + L-glutamate [RHEA:28807]
  an N-terminal (5-L-glutamyl)-[peptide] + an alpha-amino acid = 5-L-glutamyl amino acid + an N-terminal L-alpha-aminoacyl-[peptide] [RHEA:23904]

Pathway: glutathione metabolism (sulfur metabolism) in Flavilitoribacter nigricans DSM 23189 = NBRC 102662.
